EMBL GEMs Glutamicibacter mysorens NBRC 103060: Glycerophospholipid metabolism
Organism: Glutamicibacter mysorens NBRC 103060
94 reactions and 11 genes.
The model file names no subsystems; reactions are grouped by the subsystem or pathway that their identifiers have in BiGG, VMH, KEGG or MetaCyc, so a group may be only a fragment of its pathway.

- 2-Acyl-sn-glycero-3-phosphoethanolamine (n-C12:0) + ATP + Dodecanoate (n-C12:0) => AMP + Phosphatidylethanolamine (didodecanoyl, n-C12:0) + Diphosphate in the cytosol. 2-acyl-glycerophospho-ethanolamine acyltransferase (n-C12:0), no gene assigned.
- 2-Acyl-sn-glycero-3-phosphoethanolamine (n-C14:0) + ATP + Tetradecanoate (n-C14:0) => AMP + Phosphatidylethanolamine (ditetradecanoyl, n-C14:0) + Diphosphate in the cytosol. 2-acyl-glycerophospho-ethanolamine acyltransferase (n-C14:0), no gene assigned.
- 2-Acyl-sn-glycero-3-phosphoethanolamine (n-C16:0) + ATP + Hexadecanoate (n-C16:0) => AMP + Phosphatidylethanolamine (dihexadecanoyl, n-C16:0) + Diphosphate in the cytosol. 2-acyl-glycerophospho-ethanolamine acyltransferase (n-C16:0) (EC 2.3.1.40), no gene assigned.
- 2-Acyl-sn-glycero-3-phosphoethanolamine (n-C16:1) + ATP + Hexadecenoate (n-C16:1) => AMP + Phosphatidylethanolamine (dihexadec-9enoyl, n-C16:1) + Diphosphate in the cytosol. 2-acyl-glycerophospho-ethanolamine acyltransferase (n-C16:1), no gene assigned.
- 2-Acyl-sn-glycero-3-phosphoethanolamine (n-C18:0) + ATP + Octadecanoate (n-C18:0) => AMP + Phosphatidylethanolamine (dioctadecanoyl, n-C18:0) + Diphosphate in the cytosol. 2-acyl-glycerophospho-ethanolamine acyltransferase (n-C18:0) (EC 2.3.1.40), no gene assigned.
- 2-Acyl-sn-glycero-3-phosphoethanolamine (n-C18:1) + ATP + Octadecenoate (n-C18:1) => AMP + Phosphatidylethanolamine (dioctadec-11-enoyl, n-C18:1) + Diphosphate in the cytosol. 2-acyl-glycerophospho-ethanolamine acyltransferase (n-C18:1), no gene assigned.
- 2-Acyl-sn-glycero-3-phosphoglycerol (n-C18:0) + ATP + Octadecanoate (n-C18:0) => AMP + Phosphatidylglycerol (dioctadecanoyl, n-C18:0) + Diphosphate in the cytosol. 2-acyl-glycerophospho-glycerol acyltransferase (n-C18:0), no gene assigned.
- 2-Acyl-sn-glycero-3-phosphoglycerol (n-C18:1) + ATP + Octadecenoate (n-C18:1) => AMP + Phosphatidylglycerol (dioctadec-11-enoyl, n-C18:1) + Diphosphate in the cytosol. 2-acyl-glycerophospho-glycerol acyltransferase (n-C18:1), no gene assigned.
- 1,2-Diacyl-sn-glycerol (didodecanoyl, n-C12:0) + ATP => ADP + H+ + 1,2-didodecanoyl-sn-glycerol 3-phosphate in the cytosol. Diacylglycerol kinase (n-C12:0), no gene assigned.
- CTP + H+ + 1,2-didodecanoyl-sn-glycerol 3-phosphate => CDP-1,2-didodecanoylglycerol + Diphosphate in the cytosol. CDP-diacylglycerol synthetase (n-C12:0) (EC 2.7.7.41), no gene assigned.
- CDP-1,2-didodecanoylglycerol + Glycerol 3-phosphate => CMP + H+ + Phosphatidylglycerophosphate (didodecanoyl, n-C12:0) in the cytosol. Phosphatidylglycerol synthase (n-C12:0) (EC 2.7.8.5), encoded by WP_038990642.1.
- H2O + Phosphatidylglycerophosphate (didodecanoyl, n-C12:0) => Phosphatidylglycerol (didodecanoyl, n-C12:0) + Phosphate in the cytosol. Phosphatidylglycerol phosphate phosphatase (n-C14:0) (EC 3.1.3.27), no gene assigned.
- 1,2-Diacyl-sn-glycerol (ditetradec-7-enoyl, n-C14:1) + ATP => ADP + H+ + 1,2-ditetradec-7-enoyl-sn-glycerol 3-phosphate in the cytosol. Diacylglycerol kinase (n-C14:1), no gene assigned.
- CTP + H+ + 1,2-ditetradec-7-enoyl-sn-glycerol 3-phosphate => CDP-1,2-ditetradec-7-enoylglycerol + Diphosphate in the cytosol. CDP-diacylglycerol synthetase (n-C14:1) (EC 2.7.7.41), no gene assigned.
- CDP-1,2-ditetradec-7-enoylglycerol + Glycerol 3-phosphate => CMP + H+ + Phosphatidylglycerophosphate (ditetradec-7-enoyl, n-C14:1) in the cytosol. Phosphatidylglycerol synthase (n-C14:1), encoded by WP_038990642.1.
- H2O + Phosphatidylglycerophosphate (ditetradec-7-enoyl, n-C14:1) => Phosphatidylglycerol (ditetradec-7-enoyl, n-C14:1) + Phosphate in the cytosol. Phosphatidylglycerol phosphate phosphatase (n-C14:1), no gene assigned.
- 1,2-Diacyl-sn-glycerol (dihexadecanoyl, n-C16:0) + ATP => ADP + H+ + 1,2-dihexadecanoyl-sn-glycerol 3-phosphate in the cytosol. Diacylglycerol kinase (n-C16:0) (EC 2.7.1.107), no gene assigned.
- CTP + H+ + 1,2-dihexadecanoyl-sn-glycerol 3-phosphate => CDP-1,2-dihexadecanoylglycerol + Diphosphate in the cytosol. CDP-diacylglycerol synthetase (n-C16:0) (EC 2.7.7.41), encoded by WP_083515532.1.
- CDP-1,2-dihexadecanoylglycerol + Glycerol 3-phosphate => CMP + H+ + Phosphatidylglycerophosphate (dihexadecanoyl, n-C16:0) in the cytosol. Phosphatidylglycerol synthase (n-C16:0) (EC 2.7.8.5), encoded by WP_038990642.1 or WP_038992611.1.
- H2O + Phosphatidylglycerophosphate (dihexadecanoyl, n-C16:0) => Phosphatidylglycerol (dihexadecanoyl, n-C16:0) + Phosphate in the cytosol. Phosphatidylglycerol phosphate phosphatase (n-C16:0) (EC 3.1.3.27), no gene assigned.
- 1,2-Diacyl-sn-glycerol (dihexadec-9-enoyl, n-C16:1) + ATP => ADP + H+ + 1,2-dihexadec-9-enoyl-sn-glycerol 3-phosphate in the cytosol. Diacylglycerol kinase (n-C16:1), no gene assigned.
- CTP + H+ + 1,2-dihexadec-9-enoyl-sn-glycerol 3-phosphate => CDP-1,2-dihexadec-9-enoylglycerol + Diphosphate in the cytosol. CDP-diacylglycerol synthetase (n-C16:1) (EC 2.7.7.41), no gene assigned.
- CDP-1,2-dihexadec-9-enoylglycerol + Glycerol 3-phosphate => CMP + H+ + Phosphatidylglycerophosphate (dihexadec-9-enoyl, n-C16:1) in the cytosol. Phosphatidylglycerol synthase (n-C16:1) (EC 2.7.8.5), encoded by WP_038990642.1.
- H2O + Phosphatidylglycerophosphate (dihexadec-9-enoyl, n-C16:1) => Phosphatidylglycerol (dihexadec-9-enoyl, n-C16:1) + Phosphate in the cytosol. Phosphatidylglycerol phosphate phosphatase (n-C16:1) (EC 3.1.3.27), no gene assigned.
- 1,2-Diacyl-sn-glycerol (dioctadec-11-enoyl, n-C18:1) + ATP => ADP + H+ + 1,2-dioctadec-11-enoyl-sn-glycerol 3-phosphate in the cytosol. Diacylglycerol kinase (n-C18:1), no gene assigned.
- CTP + H+ + 1,2-dioctadec-11-enoyl-sn-glycerol 3-phosphate => CDP-1,2-dioctadec-11-enoylglycerol + Diphosphate in the cytosol. CDP-diacylglycerol synthetase (n-C18:1) (EC 2.7.7.41), no gene assigned.
- CDP-1,2-dioctadec-11-enoylglycerol + Glycerol 3-phosphate => CMP + H+ + Phosphatidylglycerophosphate (dioctadec-11-enoyl, n-C18:1) in the cytosol. Phosphatidylglycerol synthase (n-C18:1) (EC 2.7.8.5), encoded by WP_038990642.1.
- Sn-Glycero-3-phosphoethanolamine + H2O => Ethanolamine + Glycerol 3-phosphate + H+ in the cytosol. Glycerophosphodiester phosphodiesterase (Glycerophosphoethanolamine) (EC 3.1.4.46), encoded by WP_066142429.1 or WP_066142680.1 or WP_066144001.1 or WP_083515660.1.
- Dodecanoyl-ACP (n-C12:0ACP) + Glycerol 3-phosphate => 1-dodecanoyl-sn-glycerol 3-phosphate + Acyl carrier protein in the cytosol. Glycerol-3-phosphate acyltransferase (C12:0) (EC 2.3.1.15), no gene assigned.
- 1-dodecanoyl-sn-glycerol 3-phosphate + Dodecanoyl-ACP (n-C12:0ACP) => Acyl carrier protein + 1,2-didodecanoyl-sn-glycerol 3-phosphate in the cytosol. 1-tetradecanoyl-sn-glycerol 3-phosphate O-acyltransferase (n-C12:0) (EC 2.3.1.51), encoded by WP_052253770.1.
- Glycerol 3-phosphate + Myristoyl-ACP (n-C14:0ACP) => 1-tetradecanoyl-sn-glycerol 3-phosphate + Acyl carrier protein in the cytosol. Glycerol-3-phosphate acyltransferase (C14:0) (EC 2.3.1.15), no gene assigned.
- 1-tetradecanoyl-sn-glycerol 3-phosphate + Myristoyl-ACP (n-C14:0ACP) => Acyl carrier protein + 1,2-ditetradecanoyl-sn-glycerol 3-phosphate in the cytosol. 1-tetradecanoyl-sn-glycerol 3-phosphate O-acyltransferase (n-C14:0) (EC 2.3.1.51), encoded by WP_052253770.1.
- CTP + H+ + 1,2-ditetradecanoyl-sn-glycerol 3-phosphate => CDP-1,2-ditetradecanoylglycerol + Diphosphate in the cytosol. CDP-diacylglycerol synthetase (n-C14:0) (EC 2.7.7.41), no gene assigned.
- CDP-1,2-ditetradecanoylglycerol + Glycerol 3-phosphate => CMP + H+ + Phosphatidylglycerophosphate (ditetradecanoyl, n-C14:0) in the cytosol. Phosphatidylglycerol synthase (n-C14:0), encoded by WP_038990642.1.
- H2O + Phosphatidylglycerophosphate (ditetradecanoyl, n-C14:0) => Phosphatidylglycerol (ditetradecanoyl, n-C14:0) + Phosphate in the cytosol. Phosphatidylglycerol phosphate phosphatase (n-C14:0), no gene assigned.
- Glycerol 3-phosphate + Cis-tetradec-7-enoyl-[acyl-carrier protein] (n-C14:1) => 1-tetradec-7-enoyl-sn-glycerol 3-phosphate + Acyl carrier protein in the cytosol. Glycerol-3-phosphate acyltransferase (C14:1) (EC 2.3.1.15), no gene assigned.
- 1-tetradec-7-enoyl-sn-glycerol 3-phosphate + Cis-tetradec-7-enoyl-[acyl-carrier protein] (n-C14:1) => Acyl carrier protein + 1,2-ditetradec-7-enoyl-sn-glycerol 3-phosphate in the cytosol. 1-tetradec-7-enoyl-sn-glycerol 3-phosphate O-acyltransferase (n-C14:1) (EC 2.3.1.51), encoded by WP_052253770.1.
- Glycerol 3-phosphate + Palmitoyl-ACP (n-C16:0ACP) => 1-hexadecanoyl-sn-glycerol 3-phosphate + Acyl carrier protein in the cytosol. Glycerol-3-phosphate acyltransferase (C16:0) (EC 2.3.1.15), no gene assigned.
- 1-hexadecanoyl-sn-glycerol 3-phosphate + Palmitoyl-ACP (n-C16:0ACP) => Acyl carrier protein + 1,2-dihexadecanoyl-sn-glycerol 3-phosphate in the cytosol. 1-hexadecanoyl-sn-glycerol 3-phosphate O-acyltransferase (n-C16:0) (EC 2.3.1.51), encoded by WP_052253770.1 or WP_083515378.1.
- Glycerol 3-phosphate + Cis-hexadec-9-enoyl-[acyl-carrier protein] (n-C16:1) => 1-hexadec-9-enoyl-sn-glycerol 3-phosphate + Acyl carrier protein in the cytosol. Glycerol-3-phosphate acyltransferase (C16:1) (EC 2.3.1.15), no gene assigned.
- 1-hexadec-9-enoyl-sn-glycerol 3-phosphate + Cis-hexadec-9-enoyl-[acyl-carrier protein] (n-C16:1) => Acyl carrier protein + 1,2-dihexadec-9-enoyl-sn-glycerol 3-phosphate in the cytosol. 1-hexadec-7-enoyl-sn-glycerol 3-phosphate O-acyltransferase (n-C16:1) (EC 2.3.1.51), encoded by WP_052253770.1.
- Glycerol 3-phosphate + Octadecanoyl-ACP (n-C18:0ACP) => 1-octadecanoyl-sn-glycerol 3-phosphate + Acyl carrier protein in the cytosol. Glycerol-3-phosphate acyltransferase (C18:0) (EC 2.3.1.15), no gene assigned.
- 1-octadecanoyl-sn-glycerol 3-phosphate + Octadecanoyl-ACP (n-C18:0ACP) => Acyl carrier protein + 1,2-dioctadecanoyl-sn-glycerol 3-phosphate in the cytosol. 1-octadecanoyl-sn-glycerol 3-phosphate O-acyltransferase (n-C18:0) (EC 2.3.1.51), encoded by WP_052253770.1.
- CTP + H+ + 1,2-dioctadecanoyl-sn-glycerol 3-phosphate => CDP-1,2-dioctadecanoylglycerol + Diphosphate in the cytosol. CDP-diacylglycerol synthetase (n-C18:0) (EC 2.7.7.41), no gene assigned.
- CDP-1,2-dioctadecanoylglycerol + Glycerol 3-phosphate => CMP + H+ + Phosphatidylglycerophosphate (dioctadecanoyl, n-C18:0) in the cytosol. Phosphatidylglycerol synthase (n-C18:0) (EC 2.7.8.5), encoded by WP_038990642.1.
- H2O + Phosphatidylglycerophosphate (dioctadecanoyl, n-C18:0) => Phosphatidylglycerol (dioctadecanoyl, n-C18:0) + Phosphate in the cytosol. Phosphatidylglycerol phosphate phosphatase (n-C18:0) (EC 3.1.3.27), no gene assigned.
- Glycerol 3-phosphate + Cis-octadec-11-enoyl-[acyl-carrier protein] (n-C18:1) => 1-octadec-11-enoyl-sn-glycerol 3-phosphate + Acyl carrier protein in the cytosol. Glycerol-3-phosphate acyltransferase (C18:1) (EC 2.3.1.15), no gene assigned.
- 1-octadec-11-enoyl-sn-glycerol 3-phosphate + Cis-octadec-11-enoyl-[acyl-carrier protein] (n-C18:1) => Acyl carrier protein + 1,2-dioctadec-11-enoyl-sn-glycerol 3-phosphate in the cytosol. 1-octadec-7-enoyl-sn-glycerol 3-phosphate O-acyltransferase (n-C18:1) (EC 2.3.1.51), encoded by WP_052253770.1.
- Glycerol 3-phosphate + NAD+ <=> Dihydroxyacetone phosphate + H+ + NADH in the cytosol. Glycerol-3-phosphate dehydrogenase (NAD) (EC 1.1.1.94), encoded by WP_066137890.1.
- 2-tetradec-7-enoyl-sn-glycerol 3-phosphate + H2O => Glycerol 3-phosphate + 2 H+ + Tetradecenoate (n-C14:1) in the cytosol. Lysophospholipase L2 (2-acylglycerophosphotidate, n-C14:1) (EC 3.1.1.5), no gene assigned.
- 2-Acyl-sn-glycero-3-phosphoethanolamine (n-C14:1) + ATP + Tetradecenoate (n-C14:1) => AMP + Phosphatidylethanolamine (ditetradec-7-enoyl, n-C14:1) + Diphosphate in the cytosol. 2-acyl-glycerophospho-ethanolamine acyltransferase (n-C14:1), no gene assigned.
- H2O + Phosphatidylglycerophosphate (dihexadecanoyl, n-C16:0) => Phosphatidylglycerol (dihexadecanoyl, n-C16:0) + Phosphate in the periplasm. Phosphatidylglycerol phosphate phosphatase (periplasm, n-C16:0) (EC 3.1.3.27), no gene assigned.
- 2 Phosphatidylglycerol (dihexadecanoyl, n-C16:0) <=> Cardiolipin (tetrahexadecanoyl, n-C16:0) + Glycerol in the periplasm. Cardiolipin synthase (periplasmic, n-C16:0), encoded by WP_083515564.1.
- Cardiolipin (tetrahexadecanoyl, n-C16:0) + H2O => H+ + 1,2-dihexadecanoyl-sn-glycerol 3-phosphate + Phosphatidylglycerol (dihexadecanoyl, n-C16:0) in the periplasm. Cardiolipin hydrolase (periplasm, n-C16:0), no gene assigned.
- H2O + 1,2-dihexadecanoyl-sn-glycerol 3-phosphate => 1,2-Diacyl-sn-glycerol (dihexadecanoyl, n-C16:0) + Phosphate in the periplasm. Phosphatidate phosphatase (periplasmic, n-C16:0) (EC 3.1.3.4), no gene assigned.
- H2O + 1,2-dihexadecanoyl-sn-glycerol 3-phosphate => 1-hexadecanoyl-sn-glycerol 3-phosphate + H+ + Hexadecanoate (n-C16:0) in the periplasm. Phospholipase A2 (phosphatidate, n-C16:0) (periplasm) (EC 3.1.1.4), no gene assigned.
- 1-hexadecanoyl-sn-glycerol 3-phosphate + H2O => Glycerol 3-phosphate + H+ + Hexadecanoate (n-C16:0) in the periplasm. Lysophospholipase L1 (2-acylglycerophosphotidate, n-C16:0) (periplasm) (EC 3.1.1.5), no gene assigned.
- 2 Phosphatidylglycerol (didodecanoyl, n-C12:0) <=> Cardiolipin (tetradodecanoyl, n-C12:0) + Glycerol in the periplasm. Cardiolipin synthase (periplasmic, n-C12:0), encoded by WP_083515564.1.
- Cardiolipin (tetradodecanoyl, n-C12:0) + H2O => H+ + 1,2-didodecanoyl-sn-glycerol 3-phosphate + Phosphatidylglycerol (didodecanoyl, n-C12:0) in the periplasm. Cardiolipin hydrolase (periplasm, n-C12:0), no gene assigned.
- H2O + 1,2-didodecanoyl-sn-glycerol 3-phosphate => 1,2-Diacyl-sn-glycerol (didodecanoyl, n-C12:0) + Phosphate in the periplasm. Phosphatidate phosphatase (periplasmic, n-C12:0), no gene assigned.
- H2O + 1,2-didodecanoyl-sn-glycerol 3-phosphate => 1-dodecanoyl-sn-glycerol 3-phosphate + Dodecanoate (n-C12:0) + H+ in the periplasm. Phospholipase A2 (phosphatidate, n-C12:0) (periplasm) (EC 3.1.1.4), no gene assigned.
- 1-dodecanoyl-sn-glycerol 3-phosphate + H2O => Dodecanoate (n-C12:0) + Glycerol 3-phosphate + H+ in the periplasm. Lysophospholipase L1 (2-acylglycerophosphotidate, n-C12:0) (periplasm) (EC 3.1.1.5), no gene assigned.
- 2 Phosphatidylglycerol (ditetradecanoyl, n-C14:0) <=> Cardiolipin (tetratetradecanoyl, n-C14:0) + Glycerol in the periplasm. Cardiolipin synthase (periplasmic, n-C14:0), encoded by WP_083515564.1.
- Cardiolipin (tetratetradecanoyl, n-C14:0) + H2O => H+ + 1,2-ditetradecanoyl-sn-glycerol 3-phosphate + Phosphatidylglycerol (ditetradecanoyl, n-C14:0) in the periplasm. Cardiolipin hydrolase (periplasm, n-C14:0), no gene assigned.
- H2O + 1,2-ditetradecanoyl-sn-glycerol 3-phosphate => 1-tetradecanoyl-sn-glycerol 3-phosphate + H+ + Tetradecanoate (n-C14:0) in the periplasm. Phospholipase A2 (phosphatidate, n-C14:0) (periplasm) (EC 3.1.1.4), no gene assigned.
- 1-tetradecanoyl-sn-glycerol 3-phosphate + H2O => Glycerol 3-phosphate + H+ + Tetradecanoate (n-C14:0) in the periplasm. Lysophospholipase L1 (2-acylglycerophosphotidate, n-C14:0) (periplasm) (EC 3.1.1.5), no gene assigned.
- 2 Phosphatidylglycerol (ditetradec-7-enoyl, n-C14:1) <=> Cardiolipin (tetratetradec-7-enoyl, n-C14:1) + Glycerol in the periplasm. Cardiolipin synthase (periplasmic, n-C14:1), encoded by WP_083515564.1.
- Cardiolipin (tetratetradec-7-enoyl, n-C14:1) + H2O => H+ + 1,2-ditetradec-7-enoyl-sn-glycerol 3-phosphate + Phosphatidylglycerol (ditetradec-7-enoyl, n-C14:1) in the periplasm. Cardiolipin hydrolase (periplasm, n-C14:1), no gene assigned.
- H2O + 1,2-ditetradec-7-enoyl-sn-glycerol 3-phosphate => 1,2-Diacyl-sn-glycerol (ditetradec-7-enoyl, n-C14:1) + Phosphate in the periplasm. Phosphatidate phosphatase (periplasmic, n-C14:1), no gene assigned.
- H2O + 1,2-ditetradec-7-enoyl-sn-glycerol 3-phosphate => 2-tetradec-7-enoyl-sn-glycerol 3-phosphate + Tetradecenoate (n-C14:1) in the periplasm. Phospholipase A1 (phosphatidate, n-C14:1) (periplasm) (EC 3.1.1.32), no gene assigned.
- 2 Phosphatidylglycerol (dihexadec-9-enoyl, n-C16:1) <=> Cardiolipin (tetrahexadec-9-enoyl, n-C16:1) + Glycerol in the periplasm. Cardiolipin synthase (periplasmic, n-C16:1), encoded by WP_083515564.1.
- Cardiolipin (tetrahexadec-9-enoyl, n-C16:1) + H2O => H+ + 1,2-dihexadec-9-enoyl-sn-glycerol 3-phosphate + Phosphatidylglycerol (dihexadec-9-enoyl, n-C16:1) in the periplasm. Cardiolipin hydrolase (periplasm, n-C16:1), no gene assigned.
- H2O + 1,2-dihexadec-9-enoyl-sn-glycerol 3-phosphate => 1,2-Diacyl-sn-glycerol (dihexadec-9-enoyl, n-C16:1) + Phosphate in the periplasm. Phosphatidate phosphatase (periplasmic, n-C16:1), no gene assigned.
- H2O + 1,2-dihexadec-9-enoyl-sn-glycerol 3-phosphate => 1-hexadec-9-enoyl-sn-glycerol 3-phosphate + H+ + Hexadecenoate (n-C16:1) in the periplasm. Phospholipase A2 (phosphatidate, n-C16:1) (periplasm), no gene assigned.
- 1-hexadec-9-enoyl-sn-glycerol 3-phosphate + H2O => Glycerol 3-phosphate + H+ + Hexadecenoate (n-C16:1) in the periplasm. Lysophospholipase L1 (2-acylglycerophosphotidate, n-C16:1) (periplasm), no gene assigned.
- 2 Phosphatidylglycerol (dioctadecanoyl, n-C18:0) <=> Cardiolipin (tetraoctadecanoyl, n-C18:0) + Glycerol in the periplasm. Cardiolipin synthase (periplasmic, n-C18:0), encoded by WP_083515564.1.
- Cardiolipin (tetraoctadecanoyl, n-C18:0) + H2O => H+ + 1,2-dioctadecanoyl-sn-glycerol 3-phosphate + Phosphatidylglycerol (dioctadecanoyl, n-C18:0) in the periplasm. Cardiolipin hydrolase (periplasm, n-C18:0), no gene assigned.
- H2O + 1,2-dioctadecanoyl-sn-glycerol 3-phosphate => 1-octadecanoyl-sn-glycerol 3-phosphate + H+ + Octadecanoate (n-C18:0) in the periplasm. Phospholipase A2 (phosphatidate, n-C18:0) (periplasm) (EC 3.1.1.4), no gene assigned.
- 1-octadecanoyl-sn-glycerol 3-phosphate + H2O => Glycerol 3-phosphate + H+ + Octadecanoate (n-C18:0) in the periplasm. Lysophospholipase L1 (2-acylglycerophosphotidate, n-C18:0) (periplasm) (EC 3.1.1.5), no gene assigned.
- H2O + Phosphatidylglycerol (dioctadecanoyl, n-C18:0) => 2-Acyl-sn-glycero-3-phosphoglycerol (n-C18:0) + H+ + Octadecanoate (n-C18:0) in the periplasm. Phospholipase A1 (phosphatidylglycerol, n-C18:0) (periplasm), no gene assigned.
- 2 Phosphatidylglycerol (dioctadec-11-enoyl, n-C18:1) <=> Cardiolipin (tetraoctadec-11-enoyl, n-C18:1) + Glycerol in the periplasm. Cardiolipin synthase (periplasmic, n-C18:1), encoded by WP_083515564.1.
- Cardiolipin (tetraoctadec-11-enoyl, n-C18:1) + H2O => H+ + 1,2-dioctadec-11-enoyl-sn-glycerol 3-phosphate + Phosphatidylglycerol (dioctadec-11-enoyl, n-C18:1) in the periplasm. Cardiolipin hydrolase (periplasm, n-C18:1), no gene assigned.
- H2O + 1,2-dioctadec-11-enoyl-sn-glycerol 3-phosphate => 1,2-Diacyl-sn-glycerol (dioctadec-11-enoyl, n-C18:1) + Phosphate in the periplasm. Phosphatidate phosphatase (periplasmic, n-C18:1), no gene assigned.
- H2O + 1,2-dioctadec-11-enoyl-sn-glycerol 3-phosphate => 1-octadec-11-enoyl-sn-glycerol 3-phosphate + H+ + Octadecenoate (n-C18:1) in the periplasm. Phospholipase A2 (phosphatidate, n-C18:1) (periplasm), no gene assigned.
- 1-octadec-11-enoyl-sn-glycerol 3-phosphate + H2O => Glycerol 3-phosphate + H+ + Octadecenoate (n-C18:1) in the periplasm. Lysophospholipase L1 (2-acylglycerophosphotidate, n-C18:1) (periplasm), no gene assigned.
- H2O + Phosphatidylglycerol (dioctadec-11-enoyl, n-C18:1) => 2-Acyl-sn-glycero-3-phosphoglycerol (n-C18:1) + H+ + Octadecenoate (n-C18:1) in the periplasm. Phospholipase A1 (phosphatidylglycerol, n-C18:1) (periplasm), no gene assigned.
- H2O + Phosphatidylglycerophosphate (dioctadec-11-enoyl, n-C18:1) => Phosphatidylglycerol (dioctadec-11-enoyl, n-C18:1) + Phosphate in the periplasm. Phosphatidylglycerol phosphate phosphatase (periplasm, n-C18:1) (EC 3.1.3.27), no gene assigned.
- H2O + Phosphatidylethanolamine (didodecanoyl, n-C12:0) => 2-Acyl-sn-glycero-3-phosphoethanolamine (n-C12:0) + Dodecanoate (n-C12:0) + H+ in the periplasm. Phospholipase A1 (phosphatidylethanolamine, n-C12:0) (periplasm), no gene assigned.
- H2O + Phosphatidylethanolamine (ditetradecanoyl, n-C14:0) => 2-Acyl-sn-glycero-3-phosphoethanolamine (n-C14:0) + H+ + Tetradecanoate (n-C14:0) in the periplasm. Phospholipase A1 (phosphatidylethanolamine, n-C14:0) (periplasm), no gene assigned.
- H2O + Phosphatidylethanolamine (ditetradec-7-enoyl, n-C14:1) => 2-Acyl-sn-glycero-3-phosphoethanolamine (n-C14:1) + H+ + Tetradecenoate (n-C14:1) in the periplasm. Phospholipase A1 (phosphatidylethanolamine, n-C14:1) (periplasm), no gene assigned.
- H2O + Phosphatidylethanolamine (dihexadecanoyl, n-C16:0) => 2-Acyl-sn-glycero-3-phosphoethanolamine (n-C16:0) + H+ + Hexadecanoate (n-C16:0) in the periplasm. Phospholipase A1 (phosphatidylethanolamine, n-C16:0) (periplasm) (EC 3.1.1.32), no gene assigned.
- H2O + Phosphatidylethanolamine (dihexadec-9enoyl, n-C16:1) => 2-Acyl-sn-glycero-3-phosphoethanolamine (n-C16:1) + H+ + Hexadecenoate (n-C16:1) in the periplasm. Phospholipase A1 (phosphatidylethanolamine, n-C16:1) (periplasm), no gene assigned.
- H2O + Phosphatidylethanolamine (dioctadecanoyl, n-C18:0) => 2-Acyl-sn-glycero-3-phosphoethanolamine (n-C18:0) + H+ + Octadecanoate (n-C18:0) in the periplasm. Phospholipase A1 (phosphatidylethanolamine, n-C18:0) (periplasm) (EC 3.1.1.32), no gene assigned.
- H2O + Phosphatidylethanolamine (dioctadec-11-enoyl, n-C18:1) => 2-Acyl-sn-glycero-3-phosphoethanolamine (n-C18:1) + H+ + Octadecenoate (n-C18:1) in the periplasm. Phospholipase A1 (phosphatidylethanolamine, n-C18:1) (periplasm), no gene assigned.